A KEGG organism pathway
Organism: Gadus morhua (Atlantic cod) (Eukaryotes > Animals > Fishes > other Teleostei)
The steps and any description are KEGG's general ones. This genome's genes are matched to them by orthology.

Genes:
* chrna1 (115533601): nicotinic acetylcholine receptor alpha-1 [K04803]
* 115559739: nicotinic acetylcholine receptor alpha-1 [K04803]
* ncam1a (115547263): neural cell adhesion molecule 1-like isoform X1 [K06491]
* ncam3 (115554478): neural cell adhesion molecule 1-like [K06491]
* ncam1b (115561038): (RefSeq) neural cell adhesion molecule 1 isoform X1 [K06491]
* 115529993: nectin-4-like [K06593]
* nectin4b (115548734): nectin-4-like isoform X1 [K06593]

This pathway is Virion - Ebolavirus, Lyssavirus and Morbillivirus - Gadus morhua (Atlantic cod).
KEGG pathway gmh03265
Class: Genetic Information Processing > Information processing in viruses
